One subsystem of AGORA2 Paeniclostridium sordellii W2945, a genome-scale metabolic model of Paeniclostridium sordellii W2945, version 2.01: 6 reactions and 9 genes.
Reactions are grouped by the subsystem they have in other AGORA2 strains.

- ADP [cytoplasm] + 4 proton [extracellular] + hydrogenphosphate [cytoplasm] -> ATP [cytoplasm] + Water [cytoplasm] + 3 proton [cytoplasm]. ATP synthase (four protons for one ATP) (EC 3.6.3.14), encoded by Paeniclostridium_sordellii_W2945__.RAST.CDS.2612 and unknown gene and Paeniclostridium_sordellii_W2945__.RAST.CDS.2609 and Paeniclostridium_sordellii_W2945__.RAST.CDS.2611 and unknown gene and Paeniclostridium_sordellii_W2945__.RAST.CDS.2616 and Paeniclostridium_sordellii_W2945__.RAST.CDS.2608 and unknown gene and Paeniclostridium_sordellii_W2945__.RAST.CDS.2610.
- 2 proton [cytoplasm] + 0.5 O2 [cytoplasm] + Ubiquinol-8 [cytoplasm] -> Water [cytoplasm] + 2 proton [extracellular] + Ubiquinone-8 [cytoplasm]. cytochrome oxidase bd (ubiquinol-8: 2 protons) (EC 1.10.3.14), encoded by unknown genes and Paeniclostridium_sordellii_W2945__.RAST.CDS.1530.
- Reduced ferredoxin -> Oxidized ferredoxin + Hydrogen in the cytoplasm. hydrogen:ferredoxin oxidoreductase (EC 1.12.7.2), no gene assigned.
- proton + Menaquinone 8 + Nicotinamide adenine dinucleotide - reduced -> Menaquinol 8 + Nicotinamide adenine dinucleotide in the cytoplasm. NADH dehydrogenase (menaquinone-8 & 0 protons) (EC 1.6.5.3), encoded by Paeniclostridium_sordellii_W2945__.RAST.CDS.2709 or Paeniclostridium_sordellii_W2945__.RAST.CDS.141.
- proton + Nicotinamide adenine dinucleotide - reduced + Ubiquinone-8 -> Nicotinamide adenine dinucleotide + Ubiquinol-8 in the cytoplasm. NADH dehydrogenase (ubiquinone-8 ) (EC 1.6.5.3), encoded by Paeniclostridium_sordellii_W2945__.RAST.CDS.2709 or Paeniclostridium_sordellii_W2945__.RAST.CDS.141.
- 2-Demethylmenaquinone 8 + proton + Nicotinamide adenine dinucleotide - reduced -> 2-Demethylmenaquinol 8 + Nicotinamide adenine dinucleotide in the cytoplasm. NADH dehydrogenase (demethylmenaquinone-8 & 0 protons) (EC 1.6.5.3), encoded by Paeniclostridium_sordellii_W2945__.RAST.CDS.141 or Paeniclostridium_sordellii_W2945__.RAST.CDS.2709.

Subsystem: Respiration